Urea degradation in Methylobacterium soli

Class: Nitrogen metabolism. Proteins placed by automatic annotation (unreviewed entries).

Sub-pathway: CO(2) and NH(3) from urea (urease route)
Step 1 of 1: urease (EC 3.5.1.5). Genes: ureC (F6X53_19555, A0A6L3SUH6), ureA (F6X53_19550, A0A6L3T2I6)
  urea + 2 H2O + H(+) = hydrogencarbonate + 2 NH4(+) [RHEA:20557]
